RNA processing > organelle machinery > RNA modification > C-to-U RNA editing > PPR-type RNA editing factor activities > RNA editing factor (SLO1)
Manihot esculenta, MapMan bin assignment (MapMan store resource 540)

Identifier: 16.6.2.2.4.1
Parent bin: RNA processing > organelle machinery > RNA modification > C-to-U RNA editing > PPR-type RNA editing factor activities

Genes assigned to this bin (1):
- LOC110616969 (pentatricopeptide repeat-containing protein At2g22410, mitochondrial)
